FMN biosynthesis in Xylella fastidiosa M23

Class: Cofactor biosynthesis. Proteins placed by automatic annotation (unreviewed entries).

Sub-pathway: FMN from riboflavin (ATP route)
Step 1 of 1: riboflavin kinase (EC 2.7.1.26); FAD synthase (EC 2.7.7.2). Genes: XfasM23_1522 (B2I6V3)
  riboflavin + ATP = FMN + ADP + H(+) [RHEA:14357]
  FMN + ATP + H(+) = FAD + diphosphate [RHEA:17237]
